A KEGG organism pathway
Organism: Bradyrhizobium canariense (Prokaryotes > Bacteria > Alphaproteobacteria > Bradyrhizobium)
Genes are placed on KEGG's reference pathway by orthology. The organism may not use every step.

Reaction sequence 1:
1. Acetyl-CoA + Oxaloacetate <=> Citrate. Citrate + CoA <=> Acetyl-CoA + H2O + Oxaloacetate (R00351, EC 2.3.3.1). Catalysed by citrate synthase: BcanWSM471_02985, BcanWSM471_02990, gltA (BcanWSM471_21575).
2. Citrate <=> Isocitrate. Citrate <=> cis-Aconitate + H2O (R01325, EC 4.2.1.3). Catalysed by aconitate hydratase: acnA (BcanWSM471_01995). Then: Isocitrate <=> cis-Aconitate + H2O (R01900, EC 4.2.1.3). Catalysed by aconitate hydratase: acnA. Alternatively: Citrate <=> Isocitrate (R01324, EC 4.2.1.3). Catalysed by aconitate hydratase: acnA.
3. Isocitrate => 2-Oxoglutarate. Isocitrate + NADP+ <=> Oxalosuccinate + NADPH + H+ (R01899, EC 1.1.1.42). Catalysed by isocitrate dehydrogenase: BcanWSM471_25500. Then: Oxalosuccinate <=> 2-Oxoglutarate + CO2 (R00268, EC 1.1.1.42). Catalysed by isocitrate dehydrogenase: BcanWSM471_25500. Alternatively: Isocitrate + NADP+ <=> 2-Oxoglutarate + CO2 + NADPH + H+ (R00267, EC 1.1.1.42). Catalysed by isocitrate dehydrogenase: BcanWSM471_25500.
4. 2-Oxoglutarate + Enzyme N6-(lipoyl)lysine => [Dihydrolipoyllysine-residue succinyltransferase] S-succinyldihydrolipoyllysine. 2-Oxoglutarate + Thiamin diphosphate <=> 3-Carboxy-1-hydroxypropyl-ThPP + CO2 (R00621, EC 1.2.4.2). Catalysed by 2-oxoglutarate dehydrogenase E1 component: BcanWSM471_02065. Then: 3-Carboxy-1-hydroxypropyl-ThPP + Enzyme N6-(lipoyl)lysine <=> [Dihydrolipoyllysine-residue succinyltransferase] S-succinyldihydrolipoyllysine + Thiamin diphosphate (R03316, EC 1.2.4.2). Catalysed by 2-oxoglutarate dehydrogenase E1 component: BcanWSM471_02065. Alternatively: 2-Oxoglutarate + Enzyme N6-(lipoyl)lysine <=> [Dihydrolipoyllysine-residue succinyltransferase] S-succinyldihydrolipoyllysine + CO2 (R01700, EC 1.2.4.2). Catalysed by 2-oxoglutarate dehydrogenase E1 component: BcanWSM471_02065.
5. [Dihydrolipoyllysine-residue succinyltransferase] S-succinyldihydrolipoyllysine <=> Succinyl-CoA + Enzyme N6-(dihydrolipoyl)lysine. Succinyl-CoA + Enzyme N6-(dihydrolipoyl)lysine <=> CoA + [Dihydrolipoyllysine-residue succinyltransferase] S-succinyldihydrolipoyllysine (R02570, EC 2.3.1.61). Catalysed by 2-oxoglutarate dehydrogenase E2 component (dihydrolipoamide succinyltransferase): odhB (BcanWSM471_02070).
6. Enzyme N6-(dihydrolipoyl)lysine <=> Enzyme N6-(lipoyl)lysine. Enzyme N6-(dihydrolipoyl)lysine + NAD+ <=> Enzyme N6-(lipoyl)lysine + NADH + H+ (R07618, EC 1.8.1.4). Catalysed by dihydrolipoyl dehydrogenase: lpdA (BcanWSM471_02080), lpdA (BcanWSM471_21370).
Alternative to steps 4-5: 2-Oxoglutarate <=> Succinyl-CoA. 2 Reduced ferredoxin + Succinyl-CoA + CO2 + 2 H+ <=> 2 Oxidized ferredoxin + 2-Oxoglutarate + CoA (R01197, EC 1.2.7.11, 1.2.7.3). Catalysed by 2-oxoglutarate/2-oxoacid ferredoxin oxidoreductase subunit alpha: BcanWSM471_29745; 2-oxoglutarate/2-oxoacid ferredoxin oxidoreductase subunit beta: BcanWSM471_29750.
7. Succinyl-CoA <=> Succinate. ATP + Succinate + CoA <=> ADP + Orthophosphate + Succinyl-CoA (R00405, EC 6.2.1.5). Catalysed by succinyl-CoA synthetase alpha subunit: sucD (BcanWSM471_02060); succinyl-CoA synthetase beta subunit: sucC (BcanWSM471_02050).
8. Succinate <=> Fumarate. Quinone + Succinate <=> Hydroquinone + Fumarate (R02164, EC 1.3.5.1). Catalysed by succinate dehydrogenase flavoprotein subunit: sdhA (BcanWSM471_01765); succinate dehydrogenase iron-sulfur subunit: BcanWSM471_01760, BcanWSM471_27930; succinate dehydrogenase cytochrome b subunit: sdhC (BcanWSM471_01775); succinate dehydrogenase membrane anchor subunit: sdhD (BcanWSM471_01770).
9. Fumarate <=> (S)-Malate. (S)-Malate <=> Fumarate + H2O (R01082, EC 4.2.1.2). Catalysed by fumarate hydratase, class I: BcanWSM471_25715; fumarate hydratase, class II: fumC (BcanWSM471_28575).
10. (S)-Malate <=> Oxaloacetate. (S)-Malate + NAD+ <=> Oxaloacetate + NADH + H+ (R00342, EC 1.1.1.37). Catalysed by malate dehydrogenase: mdh (BcanWSM471_02045).

Reaction sequence 2:
1. Pyruvate + Thiamin diphosphate => 2-(alpha-Hydroxyethyl)thiamine diphosphate. Pyruvate + Thiamin diphosphate <=> 2-(alpha-Hydroxyethyl)thiamine diphosphate + CO2 (R00014, EC 1.2.4.1). Catalysed by pyruvate dehydrogenase E1 component subunit alpha: pdhA (BcanWSM471_21400); pyruvate dehydrogenase E1 component subunit beta: BcanWSM471_21395; pyruvate dehydrogenase E1 component: BcanWSM471_13455.
2. 2-(alpha-Hydroxyethyl)thiamine diphosphate + Enzyme N6-(lipoyl)lysine <=> [Dihydrolipoyllysine-residue acetyltransferase] S-acetyldihydrolipoyllysine + Thiamin diphosphate (R03270, EC 1.2.4.1). Catalysed by pyruvate dehydrogenase E1 component subunit alpha: pdhA; pyruvate dehydrogenase E1 component subunit beta: BcanWSM471_21395; pyruvate dehydrogenase E1 component: BcanWSM471_13455.
3. [Dihydrolipoyllysine-residue acetyltransferase] S-acetyldihydrolipoyllysine <=> Acetyl-CoA + Enzyme N6-(dihydrolipoyl)lysine. Acetyl-CoA + Enzyme N6-(dihydrolipoyl)lysine <=> CoA + [Dihydrolipoyllysine-residue acetyltransferase] S-acetyldihydrolipoyllysine (R02569, EC 2.3.1.12). Catalysed by pyruvate dehydrogenase E2 component (dihydrolipoyllysine-residue acetyltransferase): BcanWSM471_21380.
Alternative to steps 1-3: Pyruvate => Acetyl-CoA. Pyruvate + CoA + NAD+ <=> Acetyl-CoA + CO2 + NADH + H+ (R00209, EC 1.2.1.104). Catalysed by pyruvate dehydrogenase E1 component subunit alpha: pdhA; pyruvate dehydrogenase E1 component subunit beta: BcanWSM471_21395; pyruvate dehydrogenase E1 component: BcanWSM471_13455; dihydrolipoyl dehydrogenase: lpdA; pyruvate dehydrogenase E2 component (dihydrolipoyllysine-residue acetyltransferase): BcanWSM471_21380. Alternatively: 2 Reduced ferredoxin + Acetyl-CoA + CO2 + 2 H+ <=> 2 Oxidized ferredoxin + Pyruvate + CoA (R01196, EC 1.2.7.11). Catalysed by 2-oxoglutarate/2-oxoacid ferredoxin oxidoreductase subunit alpha: BcanWSM471_29745; 2-oxoglutarate/2-oxoacid ferredoxin oxidoreductase subunit beta: BcanWSM471_29750.
4. Enzyme N6-(dihydrolipoyl)lysine <=> Enzyme N6-(lipoyl)lysine. Reaction R07618 (lpdA), as in step 6 of reaction sequence 1.

Further reactions:
Oxaloacetate => Phosphoenolpyruvate. ATP + Oxaloacetate <=> ADP + Phosphoenolpyruvate + CO2 (R00341, EC 4.1.1.49). Catalysed by phosphoenolpyruvate carboxykinase (ATP): BcanWSM471_04785.

The pathway described above: Citrate cycle (TCA cycle) - Bradyrhizobium canariense
KEGG pathway bcan00020
Class: Metabolism > Carbohydrate metabolism

Modules complete in this genome:
Citrate cycle, first carbon oxidation, oxaloacetate => 2-oxoglutarate (M00010)
Citrate cycle, second carbon oxidation, 2-oxoglutarate => oxaloacetate (M00011)
Gluconeogenesis, oxaloacetate => fructose-6P (M00003)
Citrate cycle (TCA cycle, Krebs cycle) (M00009)
Pyruvate oxidation, pyruvate => acetyl-CoA (M00307)
